L-methionine biosynthesis via de novo pathway in Plasticicumulans acidivorans

Class: Amino-acid biosynthesis. Proteins placed by automatic annotation (unreviewed entries).

Sub-pathway: L-homoserine from L-aspartate
Step 1 of 3: aspartate kinase (EC 2.7.2.4). Genes: C7443_11166 (A0A317MRV1)
  L-aspartate + ATP = 4-phospho-L-aspartate + ADP [RHEA:23776]
Step 2 of 3: aspartate-semialdehyde dehydrogenase (EC 1.2.1.11). Genes: asd (C7443_108159, A0A317MSQ8)
  L-aspartate 4-semialdehyde + phosphate + NADP(+) = 4-phospho-L-aspartate + NADPH + H(+) [RHEA:24284]
Step 3 of 3: homoserine dehydrogenase (EC 1.1.1.3). Genes: C7443_103413 (A0A317MYW9)
  L-homoserine + NAD(+) = L-aspartate 4-semialdehyde + NADH + H(+) [RHEA:15757]

Sub-pathway: O-succinyl-L-homoserine from L-homoserine
Step 1 of 1: homoserine O-succinyltransferase (EC 2.3.1.46). Genes: metAS (C7443_105202, A0A317MWC2)
  L-homoserine + succinyl-CoA = O-succinyl-L-homoserine + CoA [RHEA:22008]

Sub-pathway: L-homocysteine from O-succinyl-L-homoserine
Step 1 of 1. Genes: metZ (C7443_108172, A0A317MSN7)
  O-succinyl-L-homoserine + hydrogen sulfide = L-homocysteine + succinate [RHEA:27826]

Sub-pathway: L-methionine from L-homocysteine (MetE route)
Step 1 of 1: 5-methyltetrahydropteroyltriglutamate--homocysteine S-methyltransferase (EC 2.1.1.14). Genes: metE (C7443_10129, A0A317MZE7)
  5-methyltetrahydropteroyltri-L-glutamate + L-homocysteine = tetrahydropteroyltri-L-glutamate + L-methionine [RHEA:21196]

Sub-pathway: L-methionine from L-homocysteine (MetH route)
Step 1 of 1: methionine synthase (EC 2.1.1.13). Genes: C7443_10570 (A0A317MUM0)
  (6S)-5-methyl-5,6,7,8-tetrahydrofolate + L-homocysteine = (6S)-5,6,7,8-tetrahydrofolate + L-methionine [RHEA:11172]
